MapMan bin: Cell cycle organisation > DNA replication > telomere replication > telomerase ribonucleoprotein complex > associated TERT:POT-interacting component ARM
Species: Oryza alta
Database: MapMan bin assignment (PLAZA 5.0)
Identifier: 13.2.5.1.3
Parent bin: Cell cycle organisation > DNA replication > telomere replication > telomerase ribonucleoprotein complex

Genes assigned to this bin (2):
- GWHGAZTO020922
- GWHGAZTO072531
